Glycolysis / Gluconeogenesis - Marivita sp. tig00000067
KEGG pathway matg00010
Organism: Marivita sp. tig00000067 (Prokaryotes > Bacteria > Alphaproteobacteria > Marivita)
The steps and any description are KEGG's general ones. This genome's genes are matched to them by orthology.
Class: Metabolism > Carbohydrate metabolism

Gluconeogenesis, oxaloacetate => fructose-6P (module M00003, complete in this genome)
Step 1: Oxaloacetate => Phosphoenolpyruvate. ATP + Oxaloacetate <=> ADP + Phosphoenolpyruvate + CO2 (R00341, EC 4.1.1.49). Catalysed by phosphoenolpyruvate carboxykinase (ATP): ACMVPR_20730.
Step 2: Phosphoenolpyruvate <=> 2-Phospho-D-glycerate. 2-Phospho-D-glycerate <=> Phosphoenolpyruvate + H2O (R00658, EC 4.2.1.11). Catalysed by enolase 1/2/3: eno (ACMVPR_07710).
Step 3: 2-Phospho-D-glycerate <=> 3-Phospho-D-glycerate (R01518, EC 5.4.2.12). Catalysed by 2,3-bisphosphoglycerate-independent phosphoglycerate mutase: gpmI (ACMVPR_16440).
Step 4: 3-Phospho-D-glycerate <=> 3-Phospho-D-glyceroyl phosphate. ATP + 3-Phospho-D-glycerate <=> ADP + 3-Phospho-D-glyceroyl phosphate (R01512, EC 2.7.2.3). Catalysed by phosphoglycerate kinase: ACMVPR_04085.
Step 5: 3-Phospho-D-glyceroyl phosphate <=> D-Glyceraldehyde 3-phosphate. D-Glyceraldehyde 3-phosphate + Orthophosphate + NAD+ <=> 3-Phospho-D-glyceroyl phosphate + NADH + H+ (R01061, EC 1.2.1.12). Catalysed by glyceraldehyde 3-phosphate dehydrogenase (phosphorylating): ACMVPR_00760, gap (ACMVPR_06200), gap (ACMVPR_06230).
Step 6: D-Glyceraldehyde 3-phosphate <=> Glycerone phosphate (R01015, EC 5.3.1.1). Catalysed by triosephosphate isomerase (TIM): tpiA (ACMVPR_04520).
Step 7: Glycerone phosphate + D-Glyceraldehyde 3-phosphate <=> D-Fructose 1,6-bisphosphate. D-Fructose 1,6-bisphosphate <=> Glycerone phosphate + D-Glyceraldehyde 3-phosphate (R01068, EC 4.1.2.13). Catalysed by fructose-bisphosphate aldolase, class I: ACMVPR_03240; fructose-bisphosphate aldolase, class II: ACMVPR_10180.
Step 8: D-Fructose 1,6-bisphosphate => D-Fructose 6-phosphate. D-Fructose 1,6-bisphosphate + H2O <=> D-Fructose 6-phosphate + Orthophosphate (R00762, EC 3.1.3.11). Catalysed by fructose-1,6-bisphosphatase II / sedoheptulose-1,7-bisphosphatase: glpX (ACMVPR_13140).

Pyruvate oxidation, pyruvate => acetyl-CoA (module M00307, complete in this genome)
Step 1: Pyruvate + Thiamin diphosphate => 2-(alpha-Hydroxyethyl)thiamine diphosphate. Pyruvate + Thiamin diphosphate <=> 2-(alpha-Hydroxyethyl)thiamine diphosphate + CO2 (R00014, EC 1.2.4.1). Catalysed by pyruvate dehydrogenase E1 component subunit alpha: pdhA (ACMVPR_04070); pyruvate dehydrogenase E1 component subunit beta: ACMVPR_04065; pyruvate dehydrogenase E1 component: aceE (ACMVPR_15795).
Step 2: 2-(alpha-Hydroxyethyl)thiamine diphosphate + Enzyme N6-(lipoyl)lysine <=> [Dihydrolipoyllysine-residue acetyltransferase] S-acetyldihydrolipoyllysine + Thiamin diphosphate (R03270, EC 1.2.4.1). Catalysed by pyruvate dehydrogenase E1 component subunit alpha: pdhA; pyruvate dehydrogenase E1 component subunit beta: ACMVPR_04065; pyruvate dehydrogenase E1 component: aceE.
Step 3: [Dihydrolipoyllysine-residue acetyltransferase] S-acetyldihydrolipoyllysine <=> Acetyl-CoA + Enzyme N6-(dihydrolipoyl)lysine. Acetyl-CoA + Enzyme N6-(dihydrolipoyl)lysine <=> CoA + [Dihydrolipoyllysine-residue acetyltransferase] S-acetyldihydrolipoyllysine (R02569, EC 2.3.1.12). Catalysed by pyruvate dehydrogenase E2 component (dihydrolipoyllysine-residue acetyltransferase): ACMVPR_04055, aceF (ACMVPR_15790).
- Alternative to steps 1-3: Pyruvate => Acetyl-CoA. Pyruvate + CoA + NAD+ <=> Acetyl-CoA + CO2 + NADH + H+ (R00209, EC 1.2.1.104). Catalysed by pyruvate dehydrogenase E1 component subunit alpha: pdhA; pyruvate dehydrogenase E1 component subunit beta: ACMVPR_04065; pyruvate dehydrogenase E1 component: aceE; dihydrolipoyl dehydrogenase: lpdA (ACMVPR_07320), lpdA (ACMVPR_15785), lpdA (ACMVPR_20475); pyruvate dehydrogenase E2 component (dihydrolipoyllysine-residue acetyltransferase): ACMVPR_04055, aceF.
Step 4: Enzyme N6-(dihydrolipoyl)lysine <=> Enzyme N6-(lipoyl)lysine. Enzyme N6-(dihydrolipoyl)lysine + NAD+ <=> Enzyme N6-(lipoyl)lysine + NADH + H+ (R07618, EC 1.8.1.4). Catalysed by dihydrolipoyl dehydrogenase: lpdA.

Glycolysis (Embden-Meyerhof pathway), glucose => pyruvate (module M00001, partly present)
Step 1: alpha-D-Glucose => alpha-D-Glucose 6-phosphate. ATP + alpha-D-Glucose <=> ADP + alpha-D-Glucose 6-phosphate (R01786, EC 2.7.1.2). Catalysed by glucokinase: ACMVPR_06345.
Step 2: alpha-D-Glucose 6-phosphate <=> D-Fructose 6-phosphate (R13199, EC 5.3.1.9). Catalysed by glucose-6-phosphate isomerase: pgi (ACMVPR_07655).
Step 3: D-Fructose 6-phosphate => D-Fructose 1,6-bisphosphate. Reaction R00756 or R05805. No gene is listed for this step.
Step 4: D-Fructose 1,6-bisphosphate <=> Glycerone phosphate + D-Glyceraldehyde 3-phosphate. Reaction R01068 (ACMVPR_03240, ACMVPR_10180), as in step 7 of module M00003.
Step 5: Glycerone phosphate <=> D-Glyceraldehyde 3-phosphate. Reaction R01015 (tpiA), as in step 6 of module M00003.
Step 6: D-Glyceraldehyde 3-phosphate <=> 3-Phospho-D-glyceroyl phosphate. Reaction R01061 (ACMVPR_00760, gap), as in step 5 of module M00003.
Step 7: 3-Phospho-D-glyceroyl phosphate <=> 3-Phospho-D-glycerate. Reaction R01512 (ACMVPR_04085), as in step 4 of module M00003.
Step 8: 3-Phospho-D-glycerate <=> 2-Phospho-D-glycerate. Reaction R01518 (gpmI), as in step 3 of module M00003.
Step 9: 2-Phospho-D-glycerate <=> Phosphoenolpyruvate. Reaction R00658 (eno), as in step 2 of module M00003.
Step 10: Phosphoenolpyruvate => Pyruvate. ATP + Pyruvate <=> ADP + Phosphoenolpyruvate (R00200, EC 2.7.1.40). Catalysed by pyruvate kinase: pyk (ACMVPR_20835).

Further reactions
- alpha-D-Glucose <=> beta-D-Glucose (R01602, EC 5.1.3.3). Catalysed by aldose 1-epimerase: ACMVPR_18665.
- beta-D-Glucose => beta-D-Glucose 6-phosphate. ATP + beta-D-Glucose <=> ADP + beta-D-Glucose 6-phosphate (R01600, EC 2.7.1.2). Catalysed by glucokinase: ACMVPR_06345.
- alpha-D-Glucose 6-phosphate <=> beta-D-Glucose 6-phosphate (R02739, EC 5.3.1.9). Catalysed by glucose-6-phosphate isomerase: pgi.
- alpha-D-Glucose 6-phosphate <=> beta-D-Fructose 6-phosphate (R02740, EC 5.3.1.9). Catalysed by glucose-6-phosphate isomerase: pgi.
- Pyruvate <=> Phosphoenolpyruvate. ATP + Pyruvate + Orthophosphate <=> AMP + Phosphoenolpyruvate + Diphosphate (R00206, EC 2.7.9.1). Catalysed by pyruvate, orthophosphate dikinase: ACMVPR_02345.
- Acetyl-CoA => Acetate. ATP + Acetate + CoA <=> ADP + Acetyl-CoA + Orthophosphate (R00229, EC 6.2.1.13). Catalysed by acetate---CoA ligase (ADP-forming): ACMVPR_15280.
- Acetate => Acetyl-CoA. ATP + Acetate + CoA <=> AMP + Diphosphate + Acetyl-CoA (R00235, EC 6.2.1.1). Catalysed by acetyl-CoA synthetase: acs (ACMVPR_00340), ACMVPR_04170, acs (ACMVPR_10415).
- Acetaldehyde <=> Acetate. Acetaldehyde + NAD+ + H2O <=> Acetate + NADH + H+ (R00710, EC 1.2.1.3). Catalysed by aldehyde dehydrogenase (NAD+): ACMVPR_02640, ACMVPR_15960, ACMVPR_18810, ACMVPR_19565.
- (S)-Lactate <=> Pyruvate. (S)-Lactate + NAD+ <=> Pyruvate + NADH + H+ (R00703, EC 1.1.1.27). Catalysed by L-lactate dehydrogenase: ACMVPR_12400.
- Ethanol <=> Acetaldehyde. Ethanol + NAD+ <=> Acetaldehyde + NADH + H+ (R00754, EC 1.1.1.1). Catalysed by S-(hydroxymethyl)glutathione dehydrogenase / alcohol dehydrogenase: ACMVPR_12270, ACMVPR_19655.
- D-Glucose 1-phosphate <=> alpha-D-Glucose 6-phosphate (R00959, EC 5.4.2.2). Catalysed by phosphoglucomutase: ACMVPR_20400.
- Ethanol <=> Acetaldehyde. Ethanol + 2 Ferricytochrome c <=> 2 Ferrocytochrome c + Acetaldehyde + 2 H+ (R05198, EC 1.1.2.8). Catalysed by alcohol dehydrogenase (cytochrome c): ACMVPR_06610.

Other genes on the map
- ACMVPR_02845
- ACMVPR_03295

Modules complete in this genome
- Glycolysis, core module involving three-carbon compounds (M00002)
- Gluconeogenesis, oxaloacetate => fructose-6P (M00003)
- Pyruvate oxidation, pyruvate => acetyl-CoA (M00307)
